Organism: Arthrobotrys flagrans. Proteins placed by automatic annotation (unreviewed entries).

Member: galactokinase (EC 2.7.1.6). Genes: DFL_004617 (A0A437A5F4)
  alpha-D-galactose + ATP = alpha-D-galactose 1-phosphate + ADP + H(+) [RHEA:13553]
Member: UDP-glucose--hexose-1-phosphate uridylyltransferase (EC 2.7.7.12). Genes: DFL_004129 (A0A437A3X3)
  alpha-D-galactose 1-phosphate + UDP-alpha-D-glucose = alpha-D-glucose 1-phosphate + UDP-alpha-D-galactose [RHEA:13989]
Member: UDP-glucose 4-epimerase (EC 5.1.3.2). Genes: DFL_006182 (A0A437A0F0)
  UDP-alpha-D-glucose = UDP-alpha-D-galactose [RHEA:22168]

Pathway: galactose metabolism (carbohydrate metabolism) in Arthrobotrys flagrans.
